AGORA2 Ethanoligenens harbinense YUAN 3: Histidine metabolism
Organism: Ethanoligenens harbinense YUAN 3
11 reactions and 14 genes.

1. ATP phosphoribosyltransferase (ATPPRT), EC 2.4.2.17
   ATP + 5-Phospho-alpha-D-ribose 1-diphosphate => Diphosphate + 1-(5-Phosphoribosyl)-ATP  (cytosol)
   Genes: ETHHA_RS07270 or (ETHHA_RS07275 and unknown gene)
   MetaNetX MNXR68424

2. phosphoribosyl-ATP pyrophosphatase (PRATPP), EC 3.6.1.31
   Water + 1-(5-Phosphoribosyl)-ATP => proton + Diphosphate + 1-(5-Phosphoribosyl)-AMP  (cytosol)
   Genes: (ETHHA_RS07235 or ETHHA_RS07230) and (ETHHA_RS07235 or ETHHA_RS07230)
   MetaNetX MNXR4426

3. phosphoribosyl-AMP cyclohydrolase (PRAMPC), EC 3.5.4.19
   Water + 1-(5-Phosphoribosyl)-AMP => 1-(5-Phosphoribosyl)-5-[(5-phosphoribosylamino)methylideneamino]imidazole-4-carboxamide  (cytosol)
   Genes: (ETHHA_RS07235 or ETHHA_RS07230) and (ETHHA_RS07230 or ETHHA_RS07235)
   MetaNetX MNXR4424

4. 1-(5-phosphoribosyl)-5-[(5-phosphoribosylamino)methylideneamino)imidazole-4-carboxamide isomerase (PRMICI), EC 5.3.1.16
   1-(5-Phosphoribosyl)-5-[(5-phosphoribosylamino)methylideneamino]imidazole-4-carboxamide <=> 5-[(5-phospho-1-deoxyribulos-1-ylamino)methylideneamino]-1-(5-phosphoribosyl)imidazole-4-carboxamide  (cytosol)
   Genes: ETHHA_RS07245
   MetaNetX MNXR4439

5. Imidazole-glycerol-3-phosphate synthase (IG3PS), EC 2.4.2.-
   L-glutamine + 5-[(5-phospho-1-deoxyribulos-1-ylamino)methylideneamino]-1-(5-phosphoribosyl)imidazole-4-carboxamide => 5-Amino-1-(5-Phospho-D-ribosyl)imidazole-4-carboxamide + D-erythro-1-(Imidazol-4-yl)glycerol 3-phosphate + L-glutamate + proton  (cytosol)
   Genes: ETHHA_RS07250 and ETHHA_RS07240
   MetaNetX MNXR31741

6. imidazoleglycerol-phosphate dehydratase (IGPDH), EC 4.2.1.19
   D-erythro-1-(Imidazol-4-yl)glycerol 3-phosphate => Water + 3-(Imidazol-4-yl)-2-oxopropyl phosphate  (cytosol)
   Genes: ETHHA_RS07255
   MetaNetX MNXR3090

7. Histidinol-phosphate aminotransferase (EC 2.6.1.9) (HSTPTr)
   2-Oxoglutarate + L-Histidinol phosphate <=> L-glutamate + 3-(Imidazol-4-yl)-2-oxopropyl phosphate  (cytosol)
   Genes: (ETHHA_RS11330 or ETHHA_RS13565 or ETHHA_RS07260) and unknown gene
   MetaNetX MNXR31722

8. histidinol-phosphatase (HISTP), EC 3.1.3.15
   Water + L-Histidinol phosphate => L-Histidinol + hydrogenphosphate  (cytosol)
   Genes: ETHHA_RS10090
   MetaNetX MNXR2969

9. L-histidinol:NAD+ oxidoreductase (HISTDOX)
   L-Histidinol + Nicotinamide adenine dinucleotide <=> proton + L-Histidinal + Nicotinamide adenine dinucleotide - reduced  (cytosol)
   Genes: ETHHA_RS07265
   MetaNetX MNXR58251

10. L-histidinal:NAD+ oxidoreductase (HISTLOX)
   Water + L-Histidinal + Nicotinamide adenine dinucleotide => 2 proton + L-histidine + Nicotinamide adenine dinucleotide - reduced  (cytosol)
   Genes: ETHHA_RS07265
   MetaNetX MNXR59227

11. Imidazole Acetaldeyde Dehydrogenase (IMACTD), EC 1.2.1.3
   Water + imidazole-4-acetaldehyde + Nicotinamide adenine dinucleotide => 2 proton + imidazol-4-ylacetate + Nicotinamide adenine dinucleotide - reduced  (cytosol)
   Genes: ETHHA_RS03180
   Rhea 31062; KEGG R04065; MetaNetX MNXR95745